Alanine and Aspartate Metabolism in Piscibacillus halophilus DSM 21633
Subsystem of EMBL GEMs Piscibacillus halophilus DSM 21633, a genome-scale metabolic model of Piscibacillus halophilus DSM 21633. It holds 6 reactions and 7 genes.
The model file names no subsystems; reactions are grouped by the subsystem or pathway that their identifiers have in BiGG, VMH, KEGG or MetaCyc, so a group may be only a fragment of its pathway.

reaction | equation | compartment | EC | gene rule | PMID
Alanine racemase | L-Alanine <-> D-Alanine | cytosol | 5.1.1.1 | WP_091775729.1 | -
L-alanine transaminase | 2-Oxoglutarate + L-Alanine <-> L-Glutamate + Pyruvate | cytosol | 2.6.1.2 | WP_091773175.1 | -
Aspartate transaminase | 2-Oxoglutarate + L-Aspartate <-> L-Glutamate + Oxaloacetate | cytosol | 2.6.1.1 | WP_091772240.1 or WP_091773175.1 | -
L-asparaginase | L-Asparagine + H2O -> L-Aspartate + Ammonium | cytosol | 3.5.1.38 | WP_091772280.1 | -
Asparagine synthase (glutamine-hydrolysing) | L-Aspartate + ATP + L-Glutamine + H2O -> AMP + L-Asparagine + L-Glutamate + H+ + Diphosphate | cytosol | 6.3.5.4 | WP_091773630.1 or WP_091776328.1 | -
L-aspartate oxidase | L-Aspartate + H2O + O2 -> Hydrogen peroxide + Ammonium + Oxaloacetate | cytosol | 1.4.3.2 | WP_091772340.1 | -